KDO(2)-lipid A biosynthesis in Thioclava indica

Class: Glycolipid biosynthesis. Proteins placed by automatic annotation (unreviewed entries).

Other members. Genes: acpP (DT23_03775, A0A074JNM0)
